GDP-L-fucose biosynthesis via de novo pathway in Pseudohongiella acticola

Class: Nucleotide-sugar biosynthesis. Proteins placed by automatic annotation (unreviewed entries).

Sub-pathway: GDP-L-fucose from GDP-alpha-D-mannose
Step 2 of 2: GDP-L-fucose synthase (EC 1.1.1.271). Genes: fcl (PHACT_00065, A0A1E8CH46)
  GDP-beta-L-fucose + NADP(+) = GDP-4-dehydro-alpha-D-rhamnose + NADPH + H(+) [RHEA:18885]
